Organism: Sus scrofa

Inferred computationally, by protein orthology, from the curated human pathway; names of forms and residue numbers follow that pathway's proteins.

Steps in order:

1. Formation of Cyclin B:Cdc2 complexes
CDK1 + CCNB → CCNB:CDK1
Compartment: cytosol
Where:
  CCNB = any of CCNB1, CCNB2
  CCNB:CDK1 = complex of CDK1, CCNB
Evidence (PubMed): 7737117, 11238451, 10395539, 1717476, 17533373
Followed by: step 2

2. Myt-1 mediated phosphorylation of Cyclin B:Cdc2 complexes
ATP + CCNB:CDK1 → ADP + CCNB:p-T14-CDK1
Compartment: cytosol
Catalysed by: PKMYT1, protein serine/threonine kinase activity (EC 2.7.11.-)
Where:
  CCNB:p-T14-CDK1 = complex of p-T14-CDK1, CCNB
  p-T14-CDK1: with O-phospho-L-threonine at 14
Evidence (PubMed): 9268380, 33207203, 9001210
Followed by: step 3

3. Translocation of Cyclin B1:phospho-Cdc2 complexes to the nucleus
cytoplasmic Cyclin B1:Cdc2 complexes [cytosol] → nuclear Cyclin B1:Cdc2 complexes [nucleoplasm]
Where:
  cytoplasmic Cyclin B1:Cdc2 complexes = any of Cyclin B1:phospho-Cdc2 ( Thr 14), CCNB1:p-T14,Y15,T161-CDK1, phospho-cyclin B1(CRS):phosph-Cdc2(Thr 161)
  Cyclin B1:phospho-Cdc2 ( Thr 14) = complex of p-T14-CDK1, CCNB1
  CCNB1:p-T14,Y15,T161-CDK1 = complex of p-T14,Y15,T161-CDK1, CCNB1
  p-T14,Y15,T161-CDK1: with O-phospho-L-threonine at 161, O-phospho-L-threonine at 14, O4'-phospho-L-tyrosine at 15
  phospho-cyclin B1(CRS):phosph-Cdc2(Thr 161) = complex of p-T161-CDK1, phospho-CCNB1
  p-T161-CDK1: with O-phospho-L-threonine at 161
  phospho-CCNB1: with O-phospho-L-serine at 126, O-phospho-L-serine at 128, O-phospho-L-serine at 133, O-phospho-L-serine at 147
  nuclear Cyclin B1:Cdc2 complexes = any of CCNB1:p-T14-CDK1, CCNB1:p-T14,Y15,T161-CDK1, p-4S-CCNB1:p-T161-CDK1
  CCNB1:p-T14-CDK1 = complex of p-T14-CDK1, CCNB1
  p-4S-CCNB1:p-T161-CDK1 = complex of p-T161-CDK1, phospho-CCNB1
Evidence (PubMed): 9679058, 9670027, 10393926
Followed by: step 6, step 31, step 4

4. CAK phosphorylates CDK1 bound to CCNB1
CCNB1:p-T14-CDK1 + ATP → ADP + CCNB1:p-T14,T161-CDK1
Compartment: nucleoplasm
Catalysed by: CAK, protein serine/threonine kinase activity (EC 2.7.11.-)
Where:
  CCNB1:p-T14,T161-CDK1 = complex of p-T14,T161-CDK1, CCNB1
  p-T14,T161-CDK1: with O-phospho-L-threonine at 14, O-phospho-L-threonine at 161
  CAK = complex of MNAT1, CCNH, CDK7
Evidence (PubMed): 19061641, 21900495, 7799941
Followed by: step 5, step 16

5. Wee1-mediated phosphorylation of Cyclin B1:phospho-Cdc2 complexes
ATP + CCNB1:p-T14,T161-CDK1 → ADP + CCNB1:p-T14,Y15,T161-CDK1
Compartment: nucleoplasm
Catalysed by: WEE1, protein tyrosine kinase activity (EC 2.7.10.2)
Inhibited by: p-S-CCNA:p-T161-CDK1
Where:
  p-S-CCNA:p-T161-CDK1 = any of p-S154-CCNA2:p-T161-CDK1, p-S183-CCNA1:p-T161-CDK1
  p-S154-CCNA2:p-T161-CDK1 = complex of p-T161-CDK1, phospho-CCNA2
  phospho-CCNA2: with O-phospho-L-serine at 154
  p-S183-CCNA1:p-T161-CDK1 = complex of p-T161-CDK1, phospho-CCNA1
  phospho-CCNA1: with O-phospho-L-serine at 183
Evidence (PubMed): 7743995, 20347419, 21900495, 1384126, 1836978, 8428596
Followed by: step 6, step 31

6. Translocation of Cyclin B1:phospho-Cdc2 to the cytoplasm
CCNB1:p-T14,Y15,T161-CDK1 [nucleoplasm] → CCNB1:p-T14,Y15,T161-CDK1 [cytosol]
Activated by: XPO1 [nucleoplasm]
Evidence (PubMed): 9679058, 9670027
Followed by: step 15

7. Formation of CCNA2:CDK1 complex
CDK1 + CCNA2 → CCNA2:CDK1
Compartment: cytosol
Where:
  CCNA2:CDK1 = complex of CDK1, CCNA2
Evidence (PubMed): 19061641, 8423786, 20347419, 19056339
Followed by: step 9

8. Formation of CCNA1:CDK1 complex
CCNA1 + CDK1 → CCNA1:CDK1
Compartment: cytosol
Where:
  CCNA1:CDK1 = complex of CCNA1, CDK1
Evidence (PubMed): 9041194, 10068680, 19056339, 16007189
Followed by: step 9

9. PKMYT1 phosphorylates CCNA:CDK1
CCNA:CDK1 + ATP → ADP + phospho-Cdc2(Thr 14):Cyclin A
Compartment: cytosol
Catalysed by: PKMYT1, protein serine/threonine kinase activity (EC 2.7.11.-)
Where:
  CCNA:CDK1 = any of CCNA2:CDK1, CCNA1:CDK1
  phospho-Cdc2(Thr 14):Cyclin A = any of CCNA2:p-T14-CDK1, CCNA1:p-T14-CDK1
  CCNA2:p-T14-CDK1 = complex of p-T14-CDK1, CCNA2
  CCNA1:p-T14-CDK1 = complex of CCNA1, p-T14-CDK1
Evidence (PubMed): 9268380, 33207203, 9001210
Followed by: step 10

10. Translocation of CCNA:p-T14-CDK1 to the nucleus
phospho-Cdc2(Thr 14):Cyclin A [cytosol] → Cyclin A:phospho-Cdc2(Thr 14) [nucleoplasm]
Where:
  Cyclin A:phospho-Cdc2(Thr 14) = any of CCNA2:p-T14-CDK1, CCNA1:p-T14-CDK1
Evidence (PubMed): 10716937, 11907280, 1717476, 8282760
Followed by: step 11

11. CAK phosphorylates CDK1 bound to CCNA
ATP + Cyclin A:phospho-Cdc2(Thr 14) → ADP + CCNA:p-T14,T161-CDK1
Compartment: nucleoplasm
Catalysed by: CAK, protein serine/threonine kinase activity (EC 2.7.11.-)
Where:
  CCNA:p-T14,T161-CDK1 = any of CCNA2:p-T14,T161-CDK1, CCNA1:p-T14,T161-CDK1
  CCNA2:p-T14,T161-CDK1 = complex of CCNA2, p-T14,T161-CDK1
  CCNA1:p-T14,T161-CDK1 = complex of p-T14,T161-CDK1, CCNA1
Evidence (PubMed): 19061641, 21900495, 7799941
Followed by: step 12

12. WEE1 phosphorylates CCNA:CDK1
ATP + CCNA:p-T14,T161-CDK1 → ADP + CCNA:p-T14,Y15,T161-CDK1
Compartment: nucleoplasm
Catalysed by: WEE1, protein tyrosine kinase activity (EC 2.7.10.2)
Where:
  CCNA:p-T14,Y15,T161-CDK1 = any of CCNA2:p-T14,Y15,T161-CDK1, CCNA1:p-T14,Y15,T161-CDK1
  CCNA2:p-T14,Y15,T161-CDK1 = complex of CCNA2, p-T14,Y15,T161-CDK1
  CCNA1:p-T14,Y15,T161-CDK1 = complex of p-T14,Y15,T161-CDK1, CCNA1
Evidence (PubMed): 28591578, 7743995, 21900495
Followed by: step 18

13. Translocation of Cdc25 to the nucleus
CDC25 [cytosol] → CDC25 [nucleoplasm]
Where:
  CDC25 = any of CDC25A, CDC25B, phospho-CDC25C {O-phospho-L-serine at 198}
Evidence (PubMed): 11313932, 11063929, 15456846, 15572030
Follows, from another pathway: Activation of Cdc25C
Followed by: step 14, step 31, step 18, step 22

14. Translocation of Cdc25B to the cytoplasm
CDC25B [nucleoplasm] → CDC25B [cytosol]
Evidence (PubMed): 15456846
Followed by: step 15

15. Dephosphorylation of cytoplasmic Cyclin B1/B2:phospho-Cdc2 (Thr 14, Tyr 15) complexes by CDC25B
2 H2O + CCNB1,CCNB2:p-T14,Y15,T161-CDK1 → CCNB1,CCNB2:p-T161-CDK1 + 2 Pi
Compartment: cytosol
Catalysed by: CDC25B, phosphoprotein phosphatase activity (EC 3.1.3.55)
Where:
  CCNB1,CCNB2:p-T14,Y15,T161-CDK1 = any of CCNB1:p-T14,Y15,T161-CDK1, CCNB2:p-T14,Y15,T161-CDK1
  CCNB2:p-T14,Y15,T161-CDK1 = complex of p-T14,Y15,T161-CDK1, CCNB2
  CCNB1,CCNB2:p-T161-CDK1 = any of CCNB1:p-T161-CDK1, CCNB2:p-T161-CDK1
  CCNB1:p-T161-CDK1 = complex of p-T161-CDK1, CCNB1
  CCNB2:p-T161-CDK1 = complex of p-T161-CDK1, CCNB2
Evidence (PubMed): 12754270, 8119945, 12524548, 10827953, 15107615, 15456846, 8428594, 20360007, 1836978, 18604163, 12411508, 8440392, 18384749
Follows, from another pathway: Inactivation of Myt1 kinase
Followed by: step 16
Leads on, in another pathway, to: CDK1 phosphorylates NUP98; Mitotic phosphorylation-induced dissociation of GTSE1 from microtubule plus ends; CDK1:CCNB phosphorylates NEK9; CCNB:CDK1 phosphorylates BORA

16. Phosphorylation of Cyclin B1 in the CRS domain
CCNB1:p-T161-CDK1 + 4 ATP → 4 ADP + phospho-cyclin B1(CRS):phosph-Cdc2(Thr 161)
Compartment: cytosol
Catalysed by: CRS kinase, protein serine/threonine kinase activity (EC 2.7.11.-)
Where:
  CRS kinase = any of CCNB1:p-T161-CDK1, PLK1
Evidence (PubMed): 10395539
Followed by: step 17

17. Translocation of CRS phosphorylated Cyclin B1:Cdc2 complexes
phospho-cyclin B1(CRS):phosph-Cdc2(Thr 161) [cytosol] → p-4S-CCNB1:p-T161-CDK1 [nucleoplasm]
Evidence (PubMed): 10395539
Followed by: step 31

18. CDC25A dephosphorylates CCNA:CDK1
2 H2O + CCNA:p-T14,Y15,T161-CDK1 → CCNA:p-T161-CDK1 + 2 Pi
Compartment: nucleoplasm
Catalysed by: CDC25A, phosphoprotein phosphatase activity (EC 3.1.3.55)
Where:
  CCNA:p-T161-CDK1 = any of CCNA2:p-T161-CDK1, CCNA1:p-T161-CDK1
  CCNA2:p-T161-CDK1 = complex of p-T161-CDK1, CCNA2
  CCNA1:p-T161-CDK1 = complex of p-T161-CDK1, CCNA1
Evidence (PubMed): 15107615, 19192479, 36717077
Followed by: step 19, step 32

19. CDK1 phosphorylates CCNA
ATP + CCNA:p-T161-CDK1 → ADP + p-S-CCNA:p-T161-CDK1
Compartment: nucleoplasm
Catalysed by: CCNA:p-T161-CDK1, cyclin-dependent protein serine/threonine kinase activity (active unit: p-T161-CDK1) (EC 2.7.11.22)
Evidence (PubMed): 10652300, 28591578, 21816347
Followed by: step 24, step 23, step 20, step 25, step 27, step 28, step 26, step 29, step 22

20. CCNA:CDK1 complex translocates to the cytosol
p-S-CCNA:p-T161-CDK1 [nucleoplasm] → p-S-CCNA:p-T161-CDK1 [cytosol]
Evidence (PubMed): 28591578, 33402344
Followed by: step 21
Leads on, in another pathway, to: CCNB:CDK1 phosphorylates BORA

21. CCNA:CDK1 phosphorylates BORA
BORA + 9 ATP → 9 ADP + phospho-BORA {O-phospho-L-threonine at 15, O-phospho-L-serine at 27, O-phospho-L-serine at 41, O-phospho-L-threonine at 52, O-phospho-L-serine at 112, O-phospho-L-serine at 252, O-phospho-L-serine at 274, O-phospho-L-serine at 278, O-phospho-L-serine at 375}
Compartment: cytosol
Catalysed by: p-S-CCNA:p-T161-CDK1, cyclin-dependent protein serine/threonine kinase activity (active unit: p-T161-CDK1) (EC 2.7.11.22)
Evidence (PubMed): 27068477, 33771996, 28591578, 33402344, 29870721
Leads on, in another pathway, to: BORA binds PLK1 and AURKA

22. CCNA:CDK1 phosphorylates CDC25B
CDC25B + ATP → p-S-CDC25B + ADP
Compartment: nucleoplasm
Catalysed by: p-S-CCNA:p-T161-CDK1, cyclin-dependent protein serine/threonine kinase activity (active unit: p-T161-CDK1) (EC 2.7.11.22)
Where:
  p-S-CDC25B: with O-phospho-L-serine
Evidence (PubMed): 29154753, 9407044

23. CCNA:CDK1 phosphorylates FZR1
ATP [nucleoplasm] + FZR1 [nucleoplasm] → ADP [cytosol] + phospho-FZR1 [nucleoplasm]
Catalysed by: p-S-CCNA:p-T161-CDK1 [nucleoplasm], cyclin-dependent protein serine/threonine kinase activity (active unit: p-T161-CDK1) (EC 2.7.11.22)
Where:
  phospho-FZR1: with O-phospho-L-serine at 151
Evidence (PubMed): 16582612, 15203007, 16854973, 18669648, 25562820, 10679238, 21816347, 29154753

24. CCNA:CDK1 phosphorylates OBI1
ATP + OBI1 → ADP + phospho-OBI1
Compartment: nucleoplasm
Catalysed by: p-S-CCNA:p-T161-CDK1, cyclin-dependent protein serine/threonine kinase activity (active unit: p-T161-CDK1) (EC 2.7.11.22)
Where:
  phospho-OBI1: with O-phospho-L-serine at 719
Evidence (PubMed): 31160578, 21816347

25. CCNA:CDK1 phosphorylates MIS18BP1
ATP + MIS18BP1 → ADP + phospho-MIS18BP1
Compartment: nucleoplasm
Catalysed by: p-S-CCNA:p-T161-CDK1, cyclin-dependent protein serine/threonine kinase activity (active unit: p-T161-CDK1) (EC 2.7.11.22)
Where:
  phospho-MIS18BP1: with O-phospho-L-threonine at 653
Evidence (PubMed): 28017591, 29154753, 17199038

26. CCNA:CDK1 phosphorylates WEE1
2 ATP + WEE1 → 2 ADP + p-T187,T190-WEE1
Compartment: nucleoplasm
Catalysed by: p-S-CCNA:p-T161-CDK1, cyclin-dependent protein serine/threonine kinase activity (active unit: p-T161-CDK1) (EC 2.7.11.22)
Where:
  p-T187,T190-WEE1: with O-phospho-L-threonine at 187, O-phospho-L-threonine at 190
Evidence (PubMed): 20347419, 21816347, 29154753

27. CCNA:CDK1 phosphorylates HJURP
2 ATP + HJURP → phospho-HJURP + 2 ADP
Compartment: nucleoplasm
Catalysed by: p-S-CCNA:p-T161-CDK1, cyclin-dependent protein serine/threonine kinase activity (active unit: p-T161-CDK1) (EC 2.7.11.22)
Where:
  phospho-HJURP: with O-phospho-L-serine at 211, O-phospho-L-serine at 412
Evidence (PubMed): 28017591, 19410544, 19410545, 29154753

28. CCNA:CDK1 phosphorylates TICRR
4 ATP + TICRR → 4 ADP + phospho-TICRR
Compartment: nucleoplasm
Catalysed by: p-S-CCNA:p-T161-CDK1, cyclin-dependent protein serine/threonine kinase activity (active unit: p-T161-CDK1) (EC 2.7.11.22)
Where:
  phospho-TICRR: with O-phospho-L-serine at 441, O-phospho-L-serine at 838, O-phospho-L-serine at 923, O-phospho-L-threonine at 1260
Evidence (PubMed): 20116089, 22431511, 25737283, 21646402, 21816347, 23864661

29. CCNA:CDK1 phosphorylates SGO1
ATP [nucleoplasm] + SGO1 [nucleoplasm] → ADP [cytosol] + phospho-SGO1 [nucleoplasm]
Catalysed by: p-S-CCNA:p-T161-CDK1 [nucleoplasm], cyclin-dependent protein serine/threonine kinase activity (active unit: p-T161-CDK1) (EC 2.7.11.22)
Where:
  phospho-SGO1: with O-phospho-L-threonine at 346
Evidence (PubMed): 23242214, 21816347, 29154753

30. Translocation of active Cdc25C to the nucleus
phospho-CDC25C {O-phospho-L-serine at 198} [cytosol] → phospho-CDC25C {O-phospho-L-serine at 198} [nucleoplasm]
Evidence (PubMed): 11897663, 11063929, 18384749
Follows, from another pathway: Activation of Cdc25C
Followed by: step 31

31. Dephosphorylation of nuclear Cyclin B1:phospho-Cdc2 (Thr 14, Tyr15) complexes by Cdc25 phosphatases
2 H2O + CCNB1:p-T14,Y15,T161-CDK1 → 2 Pi + CCNB1:p-T161-CDK1
Compartment: nucleoplasm
Catalysed by: CDC25, phosphoprotein phosphatase activity (EC 3.1.3.55)
Evidence (PubMed): 1828290
Follows, from another pathway: Inactivation of Wee1 kinase
Followed by: step 32
Leads on, in another pathway, to: Phosphorylation of the Emi1 DSGxxS degron by Cyclin B:Cdc2; CDK1 phosphorylates PHF8; CDK1 phosphorylates LPIN; CDK1 phosphorylates condensin II subunit NCAPD3; Free APC/C phosphorylated by Cyclin B:Cdc2; Phosphorylation of Cdh1 by Cyclin B1:Cdc2; CDK1 phosphorylates RUNX2; CCNB1:p-T160-CDK1 phosphorylates NUMA1; Association of Cyclin B:Cdc2 with Cdc20:APC/C complex

32. CCNA:CDK1/2 complexes and CCNB1:CDK1 complexes phosphorylate FOXM1
ATP + FOXM1 → phospho-FOXM1 {O-phospho-L-threonine at 611} + ADP
Compartment: nucleoplasm
Catalysed by: p-CDK1/2:CCNA/p-T161-CDK1:CCNB1, cyclin-dependent protein serine/threonine kinase activity (active unit: CDK1) (EC 2.7.11.22)
Where:
  p-CDK1/2:CCNA/p-T161-CDK1:CCNB1 = any of CCNA:p-CDK1/2, CCNB1:p-T161-CDK1
  CCNA:p-CDK1/2 = any of CCNA:p-T161-CDK1, CCNA:p-T160-CDK2
  CCNA:p-T160-CDK2 = complex of CCNA, p-T160-CDK2
  CCNA = any of CCNA1, CCNA2
  p-T160-CDK2: with O-phospho-L-threonine at 160
Evidence (PubMed): 19160488, 18285455, 15024056
Followed by: step 33
Leads on, in another pathway, to: PLK1 binds FOXM1

33. PP2A-PPP2R2A dephosphorylates FOXM1
phospho-FOXM1 {O-phospho-L-threonine at 611} + H2O → FOXM1 + Pi
Compartment: nucleoplasm
Catalysed by: PP2A-PPP2R2A, protein serine/threonine phosphatase activity (EC 3.1.3.16)
Where:
  PP2A-PPP2R2A = complex of PP2A-catalytic subunit C, PPP2R2A, PP2A-subunit A
  PP2A-catalytic subunit C = any of PPP2CA, PPP2CB
  PP2A-subunit A = any of PPP2R1A, PPP2R1B
Evidence (PubMed): 21813648

34. PP2A methylation by LCMT1
PP2A + SAM → SAH + MeL-PP2A
Compartment: nucleoplasm
Catalysed by: LCMT1, protein C-terminal leucine carboxyl O-methyltransferase activity (EC 2.1.1.233)
Where:
  PP2A = complex of PP2A-catalytic subunit C, PPP2R3B,PPP2R2A, PP2A-subunit A
  PPP2R3B,PPP2R2A = any of PPP2R3B, PPP2R2A
  SAM = S-adenosyl-L-methionine zwitterion
  SAH = S-adenosyl-L-homocysteine zwitterion
  MeL-PP2A = complex of MeL-PPP2CA,MeL-PPP2CB, PPP2R3B,PPP2R2A, PP2A-subunit A
  MeL-PPP2CA,MeL-PPP2CB = any of MeL-PPP2CA, MeL-PPP2CB
  MeL-PPP2CA: with N-methyl-L-leucine at 309
  MeL-PPP2CB: with N-methyl-L-leucine at 309
Evidence (PubMed): 17724024, 17635907, 17803990, 26678046, 21292165, 11060018, 27913678, 18394995, 27752512, 7721943, 24466300, 21044074, 14748741, 27507813, 11752649, 10318862, 8650216, 18291659, 18596935, 10600115, 8396127
Followed by: step 35

35. PP2A demethylation by PPME1
H2O + MeL-PP2A → methanol + PP2A
Compartment: nucleoplasm
Catalysed by: PPME1, protein methylesterase activity (EC 3.1.1.89)
Evidence (PubMed): 17724024, 17635907, 17803990, 26678046, 21292165, 11060018, 27913678, 18394995, 27752512, 7721943, 24466300, 21044074, 14748741, 27507813, 11752649, 10318862, 8650216, 18291659, 18596935, 10600115, 8396127

Participating genes (32): BORA, CCNA1, CCNA2, CCNB1, CCNB2, CCNH, CDC25A, CDC25B, CDC25C, CDK1, CDK2, CDK7, FOXM1, FZR1, HJURP, LCMT1, MIS18BP1, MNAT1, OBI1, PKMYT1, PLK1, PPME1, PPP2CA, PPP2CB, PPP2R1A, PPP2R1B, PPP2R2A, PPP2R3B, SGO1, TICRR, WEE1, XPO1

Pathway: Cyclin A/B1/B2 associated events during G2/M transition
Reactome R-SSC-69273

Part of: G2/M Transition

Evidence (PubMed): 36105360, 11238451, 31469407, 10395539, 31078132, 18228324, 30736436, 7737117, 15876871, 31712253, 33030403, 35402801, 10354564, 17533373